DTDP-L-rhamnose biosynthesis in Flavobacterium endophyticum

Class: Carbohydrate biosynthesis. Proteins placed by automatic annotation (unreviewed entries).

Member: dTDP-4-dehydrorhamnose 3,5-epimerase (EC 5.1.3.13). Genes: CLV94_2481 (A0A495M6Z1)
  dTDP-4-dehydro-6-deoxy-alpha-D-glucose = dTDP-4-dehydro-beta-L-rhamnose [RHEA:16969]
Member: dTDP-4-dehydrorhamnose reductase (EC 1.1.1.133). Genes: CLV94_2480 (A0A495M977)
  dTDP-beta-L-rhamnose + NADP(+) = dTDP-4-dehydro-beta-L-rhamnose + NADPH + H(+) [RHEA:21796]
